# Monobactam biosynthesis - Rhizobium sophoriradicis CC511
KEGG pathway rsop00261
Organism: Rhizobium sophoriradicis CC511 (Prokaryotes > Bacteria > Alphaproteobacteria > Hyphomicrobiales)
Genes are placed on KEGG's reference pathway by orthology. The organism may not use every step.
Only part of this genome's gene assignments is listed here.
Class: Metabolism > Biosynthesis of other secondary metabolites

## Reactions
* Sulfate => Adenylyl sulfate. ATP + Sulfate <=> Diphosphate + Adenylyl sulfate (R00529, EC 2.7.7.4). Catalysed by sulfate adenylyltransferase subunit 2: cysD (N2597_04030).
* (2S,4S)-4-Hydroxy-2,3,4,5-tetrahydrodipicolinate => 2,3,4,5-Tetrahydrodipicolinate. 2,3,4,5-Tetrahydrodipicolinate + NAD+ + H2O <=> (2S,4S)-4-Hydroxy-2,3,4,5-tetrahydrodipicolinate + NADH + H+ (R04198, EC 1.17.1.8). Catalysed by 4-hydroxy-tetrahydrodipicolinate reductase: dapB (N2597_12015), dapB (N2597_21100).
* (2S,4S)-4-Hydroxy-2,3,4,5-tetrahydrodipicolinate => 2,3,4,5-Tetrahydrodipicolinate. 2,3,4,5-Tetrahydrodipicolinate + NADP+ + H2O <=> (2S,4S)-4-Hydroxy-2,3,4,5-tetrahydrodipicolinate + NADPH + H+ (R04199, EC 1.17.1.8). Catalysed by 4-hydroxy-tetrahydrodipicolinate reductase: dapB.

## Other genes on the map
* N2597_20035: aspartate-semialdehyde dehydrogenase [K00133; EC 1.2.1.11]
